DUMP biosynthesis in Lutibacter oricola

Class: Pyrimidine metabolism. Proteins placed by automatic annotation (unreviewed entries).

Sub-pathway: dUMP from dCTP (dUTP route)
Step 2 of 2: dUTP diphosphatase (EC 3.6.1.23). Genes: dut (SAMN05444411_10177, A0A1H2QUV9)
  dUTP + H2O = dUMP + diphosphate + H(+) [RHEA:10248]
